# Corynebacterium pseudotuberculosis 1002

Carbohydrate-active enzymes of this genome, by CAZy family (locus or protein name [GenBank protein]).
Taxonomy ID: 679896
Lineage: cellular organisms; Bacteria; Bacillati; Actinomycetota; Actinomycetes; Mycobacteriales; Corynebacteriaceae; Corynebacterium; Corynebacterium pseudotuberculosis
Glycoside Hydrolases (GH) in 18 proteins; GlycosylTransferases (GT) in 24 proteins; Carbohydrate Esterases (CE) in 5 proteins; Carbohydrate-Binding Modules (CBM) in 3 proteins

GH3
  Cp1002_1934 (NagA) [ADL21791.2]
GH13
  Cp1002_0047 (MalL) [ADL19955.1]
  CP1002_08820 [ADL20743.2]
GH15
  Cp1002_2025 [ADL21881.1]
GH18
  Cp1002_1894 (EndoS) [ADL21753.1]
GH25
  Cp1002_0065 [ADL19973.1]
GH32
  Cp1002_0786 [ADL20676.1]
GH33
  Cp1002_0387 [ADL20287.1]
GH76
  Cp1002_1861 [ADL21722.1]
GH77
  Cp1002_1531 [ADL21401.1]
GH183
  CP1002_00995 [ADL20097.1]
GHnc
  Cp1002_0681 [ADL20574.1]
  Cp1002_0594 [ADL20487.1]
  Cp1002_0713 [ADL20604.1]
  CP1002_10045 [ADL20508.1]
GT2
  Cp1002_1961 (Glft1) [ADL21818.1]
  Cp1002_1016 (Ppm1) [ADL20901.1]
  CP1002_00555 [ADL20015.2]
  CP1002_02530 [ADL20394.2]
GT4
  Cp1002_1415 [ADL21292.1]
  Cp1002_1182 (PimA) [ADL21066.1]
  Cp1002_0788 (GlgA) [ADL20678.1]
  Cp1002_0257 (MshA) [ADL20160.1]
  Cp1002_0301 (PimB) [ADL20204.1]
  CP1002_03340 [ADL21797.2]
GT20
  Cp1002_1752 (OtsA) [ADL21617.1]
GT28
  Cp1002_1391 (MurG) [ADL21268.1]
GT35
  Cp1002_1344 (GlgP) [ADL21221.1]
GT39
  CP1002_09745 [ADL20567.2]
GT51
  Cp1002_0200 (Pbp1B) [ADL20103.1]
  Cp1002_2034 (Pbp1A) [ADL21890.1]
GT53
  Cp1002_0099 (EmbC) [ADL20006.1]
GT81
  Cp1002_0782 [ADL20672.1]
GT85
  Cp1002_0100 (AftA) [ADL20007.1]
GT87
  Cp1002_1999 [ADL21855.1]
  Cp1002_1818 [ADL21682.1]
GT89
  CP1002_03250 [ADL21815.2]
GT119
  CP1002_06115 [ADL21269.1]
  CP1002_00180 [ADL19944.1]
CE1
  Cp1002_1955 (CmtC) [ADL21812.1]
  Cp1002_1957 (CmtB) [ADL21814.1]
CE9
  Cp1002_2060 (Naga1) [ADL21916.1]
CE14
  Cp1002_0723 (McA) [ADL20614.1]
  Cp1002_0769 [ADL20659.1]
CBM48+GH13
  Cp1002_0854 [ADL20742.1]
  Cp1002_1364 (GlgX) [ADL21241.1]
  Cp1002_0703 [ADL20594.1]